Glycerolipid metabolism - Acidipropionibacterium virtanenii
KEGG pathway acij00561
Organism: Acidipropionibacterium virtanenii (Prokaryotes > Bacteria > Actinomycetota > Acidipropionibacterium)
Projected from a reference pathway through KEGG orthologs, so not all of it need apply to this organism.
Class: Metabolism > Lipid metabolism

Reactions
1-Acyl-sn-glycerol 3-phosphate => Phosphatidate. Phosphatidate + CoA <=> 1-Acyl-sn-glycerol 3-phosphate + Acyl-CoA (R02241, EC 2.3.1.51). Catalysed by 1-acyl-sn-glycerol-3-phosphate acyltransferase: JS278_00290, JS278_02077, plsC_2 (JS278_02078).
sn-Glycerol 3-phosphate => Glycerol. sn-Glycerol 3-phosphate + H2O <=> Glycerol + Orthophosphate (R00841, EC 3.1.3.21). Catalysed by glycerol-1-phosphatase: JS278_01388.
Glycerol => sn-Glycerol 3-phosphate. ATP + Glycerol <=> ADP + sn-Glycerol 3-phosphate (R00847, EC 2.7.1.30). Catalysed by glycerol kinase: glpK_2 (JS278_00151).
1,2-Diacyl-sn-glycerol => Phosphatidate. ATP + 1,2-Diacyl-sn-glycerol <=> ADP + Phosphatidate (R02240, EC 2.7.1.107). Catalysed by diacylglycerol kinase (ATP): dagK_1 (JS278_01408), dagK_2 (JS278_01736).
Digalactosyl-diacylglycerol => 1,2-Diacyl-3-beta-D-galactosyl-sn-glycerol. Digalactosyl-diacylglycerol + H2O <=> 1,2-Diacyl-3-beta-D-galactosyl-sn-glycerol + D-Galactose (R04470, EC 3.2.1.22). Catalysed by alpha-galactosidase: rafA_1 (JS278_02992), rafA_2 (JS278_02998).
Glycerone => Glycerone phosphate. Phosphoenolpyruvate + Glycerone <=> Pyruvate + Glycerone phosphate (R01012, EC 2.7.1.121). Catalysed by phosphoenolpyruvate---glycerone phosphotransferase subunit DhaK: dhaK (JS278_00872); phosphoenolpyruvate---glycerone phosphotransferase subunit DhaL: dhaL (JS278_00871); phosphoenolpyruvate---glycerone phosphotransferase subunit DhaM: dhaM (JS278_00870).
D-Glycerate => 2-Phospho-D-glycerate. D-Glycerate + ATP <=> 2-Phospho-D-glycerate + ADP (R08572, EC 2.7.1.165). Catalysed by glycerate 2-kinase: JS278_02100, garK (JS278_00162).
Glycerol <=> D-Glyceraldehyde. Glycerol + NADP+ <=> D-Glyceraldehyde + NADPH + H+ (R01041, EC 1.1.1.2). Catalysed by alcohol dehydrogenase (NADP+): adhc1 (JS278_01756).
